Organism: Deinococcus radiodurans R1 = ATCC 13939 = DSM 20539. Proteins placed by automatic annotation (unreviewed entries).

Member: molybdopterin molybdotransferase (EC 2.10.1.1). Genes: DR_0076 (Q9RY74)
  adenylyl-molybdopterin + molybdate = Mo-molybdopterin + AMP + H(+) [RHEA:35047]

Pathway: molybdopterin biosynthesis (cofactor biosynthesis) in Deinococcus radiodurans R1 = ATCC 13939 = DSM 20539.
